A KEGG organism pathway
Organism: Candidatus Sulfurimonas marisnigri (Prokaryotes > Bacteria > Campylobacterota > Sulfurimonas)
The steps and any description are KEGG's general ones. This genome's genes are matched to them by orthology.

## Reaction sequence 1
1) Pimeloyl-[acyl-carrier protein] => 8-Amino-7-oxononanoate. Pimeloyl-[acyl-carrier protein] + L-Alanine <=> 8-Amino-7-oxononanoate + Acyl-carrier protein + CO2 (R10124, EC 2.3.1.47). Catalysed by 8-amino-7-oxononanoate synthase: HUE87_11200.
2) New starting compound: Pimeloyl-CoA => 8-Amino-7-oxononanoate. Pimeloyl-CoA + L-Alanine <=> 8-Amino-7-oxononanoate + CoA + CO2 (R03210, EC 2.3.1.47). Catalysed by 8-amino-7-oxononanoate synthase: HUE87_11200.
3) 8-Amino-7-oxononanoate => 7,8-Diaminononanoate. S-Adenosyl-L-methionine + 8-Amino-7-oxononanoate <=> S-Adenosyl-4-methylthio-2-oxobutanoate + 7,8-Diaminononanoate (R03231, EC 2.6.1.62). Catalysed by adenosylmethionine---8-amino-7-oxononanoate aminotransferase: HUE87_08205.
4) 7,8-Diaminononanoate => Dethiobiotin. ATP + 7,8-Diaminononanoate + CO2 <=> ADP + Orthophosphate + Dethiobiotin (R03182, EC 6.3.3.3). Catalysed by dethiobiotin synthetase: bioD (HUE87_02135).
5) Dethiobiotin => Biotin. Dethiobiotin + Sulfur donor + 2 S-Adenosyl-L-methionine + 2 e- + 2 H+ <=> Biotin + 2 L-Methionine + 2 5'-Deoxyadenosine (R01078, EC 2.8.1.6). Catalysed by biotin synthase: HUE87_12000.

## Reaction sequence 2 (genes listed for only part of it)
1) Malonyl-[acyl-carrier protein] => Malonyl-[acp] methyl ester. S-Adenosyl-L-methionine + Malonyl-[acyl-carrier protein] <=> S-Adenosyl-L-homocysteine + Malonyl-[acp] methyl ester (R09543, EC 2.1.1.197). Catalysed by malonyl-CoA O-methyltransferase: HUE87_12350.
2) Malonyl-[acp] methyl ester => 3-Ketoglutaryl-[acp] methyl ester. Malonyl-[acp] methyl ester + Malonyl-[acyl-carrier protein] <=> 3-Ketoglutaryl-[acp] methyl ester + CO2 + Acyl-carrier protein (R10115, EC 2.3.1.179). Catalysed by 3-oxoacyl-[acyl-carrier-protein] synthase II: HUE87_10000.
3) 3-Ketoglutaryl-[acp] methyl ester => 3-Hydroxyglutaryl-[acp] methyl ester. 3-Ketoglutaryl-[acp] methyl ester + NADPH + H+ <=> 3-Hydroxyglutaryl-[acp] methyl ester + NADP+ (R10116, EC 1.1.1.100). Catalysed by 3-oxoacyl-[acyl-carrier protein] reductase: fabG (HUE87_10010).
4) 3-Hydroxyglutaryl-[acp] methyl ester => Enoylglutaryl-[acp] methyl ester. 3-Hydroxyglutaryl-[acp] methyl ester <=> Enoylglutaryl-[acp] methyl ester + H2O (R10117, EC 4.2.1.59). Catalysed by 3-hydroxyacyl-[acyl-carrier-protein] dehydratase: fabZ (HUE87_09135).
5) Enoylglutaryl-[acp] methyl ester => Glutaryl-[acp] methyl ester. Enoylglutaryl-[acp] methyl ester + NADPH + H+ <=> Glutaryl-[acp] methyl ester + NADP+ (R10118, EC 1.3.1.10). Catalysed by enoyl-[acyl-carrier protein] reductase I: fabI (HUE87_10410).
6) Glutaryl-[acp] methyl ester => 3-Ketopimeloyl-[acp] methyl ester. Glutaryl-[acp] methyl ester + Malonyl-[acyl-carrier protein] <=> 3-Ketopimeloyl-[acp] methyl ester + CO2 + Acyl-carrier protein (R10119, EC 2.3.1.179). Catalysed by 3-oxoacyl-[acyl-carrier-protein] synthase II: HUE87_10000.
7) 3-Ketopimeloyl-[acp] methyl ester => 3-Hydroxypimeloyl-[acp] methyl ester. 3-Ketopimeloyl-[acp] methyl ester + NADPH + H+ <=> 3-Hydroxypimeloyl-[acp] methyl ester + NADP+ (R10120, EC 1.1.1.100). Catalysed by 3-oxoacyl-[acyl-carrier protein] reductase: fabG.
8) 3-Hydroxypimeloyl-[acp] methyl ester => Enoylpimeloyl-[acp] methyl ester. 3-Hydroxypimeloyl-[acp] methyl ester <=> Enoylpimeloyl-[acp] methyl ester + H2O (R10121, EC 4.2.1.59). Catalysed by 3-hydroxyacyl-[acyl-carrier-protein] dehydratase: fabZ.
9) Enoylpimeloyl-[acp] methyl ester => Pimeloyl-[acyl-carrier protein] methyl ester. Enoylpimeloyl-[acp] methyl ester + NADPH + H+ <=> Pimeloyl-[acyl-carrier protein] methyl ester + NADP+ (R10122, EC 1.3.1.10). Catalysed by enoyl-[acyl-carrier protein] reductase I: fabI.
10) Pimeloyl-[acyl-carrier protein] methyl ester => Pimeloyl-[acyl-carrier protein]. Reaction R09725. No gene is listed for this step.

## Further reactions
8-Amino-7-(carboxyamino)nonanoate => Dethiobiotin. 8-Amino-7-(carboxyamino)nonanoate + ATP <=> Dethiobiotin + ADP + Orthophosphate (R12934, EC 6.3.3.3). Catalysed by dethiobiotin synthetase: bioD.
Biotin => Biotinyl-5'-AMP. ATP + Biotin <=> Diphosphate + Biotinyl-5'-AMP (R01074, EC 6.3.4.15). Catalysed by BirA family transcriptional regulator, biotin operon repressor / biotin---[acetyl-CoA-carboxylase] ligase: HUE87_08660.
Biotinyl-5'-AMP => Holo-[carboxylase]. Biotinyl-5'-AMP + Apo-[carboxylase] <=> AMP + Holo-[carboxylase] (R05145, EC 6.3.4.15). Catalysed by BirA family transcriptional regulator, biotin operon repressor / biotin---[acetyl-CoA-carboxylase] ligase: HUE87_08660.

The pathway described above: Biotin metabolism - Candidatus Sulfurimonas marisnigri
KEGG pathway smas00780
Class: Metabolism > Metabolism of cofactors and vitamins

## Modules complete in this genome
Biotin biosynthesis, pimeloyl-ACP/CoA => biotin (M00123)
